2021364.4 (emmamglass/Gardnerella_Pangenome): Thiamine metabolism
Organism: Bifidobacteriaceae bacterium N170
7 reactions and 5 genes.
The model file names no subsystems; reactions are grouped by the subsystem or pathway that their identifiers have in BiGG, VMH, KEGG or MetaCyc, so a group may be only a fragment of its pathway.
Identifiers like gvh:HMPREF9231_0090 are KEGG genes, often of other species, which seem to stand in for this genome's matching genes.

1. Hydroxyethylthiazole Kinase, EC 2.7.1.50
   4-Methyl-5--2-hydroxyethyl-thiazole + ATP ⇌ 4-Methyl-5--2-phosphoethyl-thiazole + ADP + H+  (cytosol)
   Genes: gvh:HMPREF9231_0090

2. Thiamin Hydrolase, EC 3.5.99.2
   Toxopyrimidine + 4-Methyl-5--2-hydroxyethyl-thiazole → Thiamin + H2O  (cytosol)
   Genes: gvh:HMPREF9231_0569

3. Thiamine Pyrophosphokinase, EC 2.7.6.2
   ATP + Thiamin ⇌ TPP + AMP + H+  (cytosol)
   Genes: gvg:HMPREF0421_21167

4. Thiamin Diphosphate Phosphohydrolase, EC 3.6.1.15
   H2O + TPP ⇌ Phosphate + H+ + Thiamine phosphate  (cytosol)
   Genes: psuu:Psuf_007680

5. Rxnqt-4191.D, EC 3.1.3.-, 3.1.3.100, 3.1.3.2
   Thiamine phosphate + H2O → Phosphate + H+ + Thiamin  (cytosol)
   Genes: psuu:Psuf_007680

6. Hydroxymethylpyrimidine Kinase (Phosphorylating), EC 2.7.1.49
   ATP + Toxopyrimidine ⇌ ADP + H+ + 4-Amino-5-phosphomethyl-2-methylpyrimidine  (cytosol)
   Genes: gvg:HMPREF0421_20209

7. Hydroxymethylpyrimidine Phosphokinase, EC 2.7.4.7
   4-Amino-5-phosphomethyl-2-methylpyrimidine + ATP ⇌ 4-Amino-2-methyl-5-diphosphomethylpyrimidine + ADP  (cytosol)
   Genes: gvg:HMPREF0421_20209

Genes: gvh:HMPREF9231_0090, gvh:HMPREF9231_0569, gvg:HMPREF0421_21167, psuu:Psuf_007680, gvg:HMPREF0421_20209